A KEGG organism pathway
Organism: Pasteurella aerogenes (Prokaryotes > Bacteria > other Gammaproteobacteria > unclassified Pasteurellaceae)
Genes are placed on KEGG's reference pathway by orthology. The organism may not use every step.

Reaction sequence 1
Step 1: Pyruvate + Thiamin diphosphate => 2-(alpha-Hydroxyethyl)thiamine diphosphate. Pyruvate + Thiamin diphosphate <=> 2-(alpha-Hydroxyethyl)thiamine diphosphate + CO2 (R00014, EC 1.2.4.1). Catalysed by pyruvate dehydrogenase E1 component: aceE (NCTC13378_00624).
Step 2: 2-(alpha-Hydroxyethyl)thiamine diphosphate + Enzyme N6-(lipoyl)lysine <=> [Dihydrolipoyllysine-residue acetyltransferase] S-acetyldihydrolipoyllysine + Thiamin diphosphate (R03270, EC 1.2.4.1). Catalysed by pyruvate dehydrogenase E1 component: aceE.
Step 3: [Dihydrolipoyllysine-residue acetyltransferase] S-acetyldihydrolipoyllysine => Acetyl-CoA + Enzyme N6-(dihydrolipoyl)lysine. Acetyl-CoA + Enzyme N6-(dihydrolipoyl)lysine <=> CoA + [Dihydrolipoyllysine-residue acetyltransferase] S-acetyldihydrolipoyllysine (R02569, EC 2.3.1.12). Catalysed by pyruvate dehydrogenase E2 component (dihydrolipoyllysine-residue acetyltransferase): aceF (NCTC13378_00625).
- Alternative to steps 1-3: Pyruvate => Acetyl-CoA. Pyruvate + CoA + NAD+ <=> Acetyl-CoA + CO2 + NADH + H+ (R00209, EC 1.2.1.104). Catalysed by pyruvate dehydrogenase E1 component: aceE; dihydrolipoyl dehydrogenase: lpd (NCTC13378_00626); pyruvate dehydrogenase E2 component (dihydrolipoyllysine-residue acetyltransferase): aceF.
Step 4: Enzyme N6-(dihydrolipoyl)lysine <=> Enzyme N6-(lipoyl)lysine. Enzyme N6-(dihydrolipoyl)lysine + NAD+ <=> Enzyme N6-(lipoyl)lysine + NADH + H+ (R07618, EC 1.8.1.4). Catalysed by dihydrolipoyl dehydrogenase: lpd.

Reaction sequence 2
Step 1: Octanoyl-[acp] => [Lipoyl-carrier protein E2]-N6-octanoyl-L-lysine. Octanoyl-[acp] + Lipoyl-carrier protein E2 <=> [Lipoyl-carrier protein E2]-N6-octanoyl-L-lysine + Acyl-carrier protein (R12427, EC 2.3.1.181). Catalysed by lipoyl(octanoyl) transferase: lipB (NCTC13378_01675).
Step 2: [Lipoyl-carrier protein E2]-N6-octanoyl-L-lysine => Enzyme N6-(dihydrolipoyl)lysine. [Lipoyl-carrier protein E2]-N6-octanoyl-L-lysine + [Fe-S] cluster scaffold protein carrying a [4Fe-4S]2+ cluster + 2 S-Adenosyl-L-methionine + 2 Reduced [2Fe-2S] ferredoxin + 8 H+ <=> Enzyme N6-(dihydrolipoyl)lysine + [Fe-S] cluster scaffold protein + 2 Hydrogen sulfide + 4 Fe2+ + 2 L-Methionine + 2 5'-Deoxyadenosine + 2 Oxidized [2Fe-2S] ferredoxin (R12423, EC 2.8.1.8). Catalysed by lipoyl synthase: lipA (NCTC13378_01674).
Step 3: From the substrate of step 1: Octanoyl-[acp] => [Glycine cleavage system H]-N6-octanoyl-L-lysine. Octanoyl-[acp] + Glycine cleavage system H <=> [Glycine cleavage system H]-N6-octanoyl-L-lysine + Acyl-carrier protein (R12428, EC 2.3.1.181). Catalysed by lipoyl(octanoyl) transferase: lipB.
Step 4: [Glycine cleavage system H]-N6-octanoyl-L-lysine => Dihydrolipoylprotein. [Glycine cleavage system H]-N6-octanoyl-L-lysine + [Fe-S] cluster scaffold protein carrying a [4Fe-4S]2+ cluster + 2 S-Adenosyl-L-methionine + 2 Reduced [2Fe-2S] ferredoxin + 8 H+ <=> Dihydrolipoylprotein + [Fe-S] cluster scaffold protein + 2 Hydrogen sulfide + 4 Fe2+ + 2 L-Methionine + 2 5'-Deoxyadenosine + 2 Oxidized [2Fe-2S] ferredoxin (R12424, EC 2.8.1.8). Catalysed by lipoyl synthase: lipA.

Further reactions
- Dihydrolipoylprotein <=> Lipoylprotein. Dihydrolipoylprotein + NAD+ <=> Lipoylprotein + NADH + H+ (R03815, EC 1.8.1.4). Catalysed by dihydrolipoyl dehydrogenase: lpd.
- 2-Oxoglutarate + Thiamin diphosphate => 3-Carboxy-1-hydroxypropyl-ThPP. 2-Oxoglutarate + Thiamin diphosphate <=> 3-Carboxy-1-hydroxypropyl-ThPP + CO2 (R00621, EC 1.2.4.2). Catalysed by 2-oxoglutarate dehydrogenase E1 component: sucA (NCTC13378_01130).
- 3-Carboxy-1-hydroxypropyl-ThPP + Enzyme N6-(lipoyl)lysine <=> [Dihydrolipoyllysine-residue succinyltransferase] S-succinyldihydrolipoyllysine + Thiamin diphosphate (R03316, EC 1.2.4.2). Catalysed by 2-oxoglutarate dehydrogenase E1 component: sucA.
- [Dihydrolipoyllysine-residue succinyltransferase] S-glutaryldihydrolipoyllysine => Enzyme N6-(dihydrolipoyl)lysine + Glutaryl-CoA. Glutaryl-CoA + Enzyme N6-(dihydrolipoyl)lysine <=> CoA + [Dihydrolipoyllysine-residue succinyltransferase] S-glutaryldihydrolipoyllysine (R02571, EC 2.3.1.61). Catalysed by 2-oxoglutarate dehydrogenase E2 component (dihydrolipoamide succinyltransferase): sucB (NCTC13378_01129).
- [Dihydrolipoyllysine-residue succinyltransferase] S-succinyldihydrolipoyllysine => Succinyl-CoA + Enzyme N6-(dihydrolipoyl)lysine. Succinyl-CoA + Enzyme N6-(dihydrolipoyl)lysine <=> CoA + [Dihydrolipoyllysine-residue succinyltransferase] S-succinyldihydrolipoyllysine (R02570, EC 2.3.1.61). Catalysed by 2-oxoglutarate dehydrogenase E2 component (dihydrolipoamide succinyltransferase): sucB.

The pathway described above: Lipoic acid metabolism - Pasteurella aerogenes
KEGG pathway paet00785
Class: Metabolism > Metabolism of cofactors and vitamins

Modules complete in this genome
- Pyruvate oxidation, pyruvate => acetyl-CoA (M00307)
- Lipoic acid biosynthesis, plants and bacteria, octanoyl-ACP => dihydrolipoyl-E2/H (M00881)
